Myo-inositol biosynthesis

Organism: Chondrus crispus
Source: Plant Reactome R-CCR-1119378; GO: inositol biosynthetic process (GO:0006021)

Inferred computationally, by protein orthology, from the curated rice pathway; names of forms and residue numbers follow that pathway's proteins.

Part of: Secondary metabolism

Steps:

1. Conversion of Glu-6P into Inositol-3P
Equation: Glc6P → I3P
Takes place in: cytosol
Catalyst: Homologues of MIPS1, inositol-3-phosphate synthase activity (EC 5.5.1.4)
Where:
  Glc6P = D-glucopyranose 6-phosphate
  I3P = 1D-myo-inositol 3-phosphate
  Homologues of MIPS1 = any of CHC_T00009031001, CHC_T00008380001

Genes (2): CHC_T00008380001, CHC_T00009031001